A KEGG organism pathway
Organism: Gavia stellata (red-throated loon) (Eukaryotes > Animals > Birds > other Neoaves)
Genes are placed on KEGG's reference pathway by orthology. The organism may not use every step.
Only part of this genome's gene assignments is listed here.

Reactions
- L-Tyrosine => L-Tyrosyl-tRNA(Tyr). ATP + L-Tyrosine + tRNA(Tyr) <=> AMP + Diphosphate + L-Tyrosyl-tRNA(Tyr) (R02918, EC 6.1.1.1). Catalysed by tyrosyl-tRNA synthetase: YARS1 (104250665), YARS2 (104258996).
- L-Alanine => L-Alanyl-tRNA. ATP + L-Alanine + tRNA(Ala) <=> AMP + Diphosphate + L-Alanyl-tRNA (R03038, EC 6.1.1.7). Catalysed by alanyl-tRNA synthetase: AARS2 (104258887), AARS1 (104263750).
- L-Arginine => L-Arginyl-tRNA(Arg). ATP + L-Arginine + tRNA(Arg) <=> AMP + Diphosphate + L-Arginyl-tRNA(Arg) (R03646, EC 6.1.1.19). Catalysed by arginyl-tRNA synthetase: RARS1 (104257280), RARS2 (104262615).
- L-Asparagine => L-Asparaginyl-tRNA(Asn). ATP + L-Asparagine + tRNA(Asn) <=> AMP + Diphosphate + L-Asparaginyl-tRNA(Asn) (R03648, EC 6.1.1.22). Catalysed by asparaginyl-tRNA synthetase: NARS2 (104259190), NARS1 (104260552).
- L-Asparaginyl-tRNA(Asn) => L-Aspartyl-tRNA(Asn). L-Asparaginyl-tRNA(Asn) + L-Glutamate + Orthophosphate + ADP <=> L-Aspartyl-tRNA(Asn) + L-Glutamine + ATP + H2O (R04212, EC 6.3.5.6). Catalysed by aspartyl-tRNA(Asn)/glutamyl-tRNA(Gln) amidotransferase subunit A: QRSL1 (104256089); aspartyl-tRNA(Asn)/glutamyl-tRNA(Gln) amidotransferase subunit C: GATC (104250928).
- L-Cysteine => L-Cysteinyl-tRNA(Cys). ATP + L-Cysteine + tRNA(Cys) <=> AMP + Diphosphate + L-Cysteinyl-tRNA(Cys) (R03650, EC 6.1.1.16). Catalysed by cysteinyl-tRNA synthetase: CARS1 (104250809), CARS2 (104255709).
- L-Glutamine => Glutaminyl-tRNA. ATP + L-Glutamine + tRNA(Gln) <=> AMP + Diphosphate + Glutaminyl-tRNA (R03652, EC 6.1.1.18). Catalysed by glutaminyl-tRNA synthetase: QARS1 (104259968).
- Glutaminyl-tRNA => L-Glutamyl-tRNA(Gln). Glutaminyl-tRNA + L-Glutamate + Orthophosphate + ADP <=> L-Glutamyl-tRNA(Gln) + L-Glutamine + ATP + H2O (R03905, EC 6.3.5.7). Catalysed by aspartyl-tRNA(Asn)/glutamyl-tRNA(Gln) amidotransferase subunit A: QRSL1; aspartyl-tRNA(Asn)/glutamyl-tRNA(Gln) amidotransferase subunit C: GATC.
- Glycine => Glycyl-tRNA(Gly). ATP + Glycine + tRNA(Gly) <=> AMP + Diphosphate + Glycyl-tRNA(Gly) (R03654, EC 6.1.1.14). Catalysed by glycyl-tRNA synthetase: GARS1 (104261101).
- L-Isoleucine => L-Isoleucyl-tRNA(Ile). ATP + L-Isoleucine + tRNA(Ile) <=> AMP + Diphosphate + L-Isoleucyl-tRNA(Ile) (R03656, EC 6.1.1.5). Catalysed by isoleucyl-tRNA synthetase: IARS2 (104250914), IARS1 (104263245).
- L-Leucine => L-Leucyl-tRNA. ATP + L-Leucine + tRNA(Leu) <=> AMP + Diphosphate + L-Leucyl-tRNA (R03657, EC 6.1.1.4). Catalysed by leucyl-tRNA synthetase: LARS2 (104250983), LARS1 (104256744).
- L-Methionine => L-Methionyl-tRNA. ATP + L-Methionine + tRNA(Met) <=> AMP + Diphosphate + L-Methionyl-tRNA (R03659, EC 6.1.1.10). Catalysed by methionyl-tRNA synthetase: MARS2 (104250754), MARS (104264129).
- L-Methionyl-tRNA + 10-Formyltetrahydrofolate <=> Tetrahydrofolate + N-Formylmethionyl-tRNA (R03940, EC 2.1.2.9). Catalysed by methionyl-tRNA formyltransferase: MTFMT (104264088).
- L-Phenylalanine => L-Phenylalanyl-tRNA(Phe). ATP + L-Phenylalanine + tRNA(Phe) <=> AMP + Diphosphate + L-Phenylalanyl-tRNA(Phe) (R03660, EC 6.1.1.20). Catalysed by phenylalanyl-tRNA synthetase beta chain: FARSB (104259033).
- L-Proline => L-Prolyl-tRNA(Pro). ATP + L-Proline + tRNA(Pro) <=> AMP + Diphosphate + L-Prolyl-tRNA(Pro) (R03661, EC 6.1.1.15). Catalysed by bifunctional glutamyl/prolyl-tRNA synthetase: EPRS1 (104250678).
- L-Threonine => L-Threonyl-tRNA(Thr). ATP + L-Threonine + tRNA(Thr) <=> AMP + Diphosphate + L-Threonyl-tRNA(Thr) (R03663, EC 6.1.1.3). Catalysed by threonyl-tRNA synthetase: 104259007, TARS1 (104259598).
- L-Tryptophan => L-Tryptophanyl-tRNA(Trp). ATP + L-Tryptophan + tRNA(Trp) <=> AMP + Diphosphate + L-Tryptophanyl-tRNA(Trp) (R03664, EC 6.1.1.2). Catalysed by tryptophanyl-tRNA synthetase: WARS2 (104250241), WARS1 (104263251).
- L-Aspartate => L-Aspartyl-tRNA(Asp). tRNA(Asp) + L-Aspartate + ATP <=> L-Aspartyl-tRNA(Asp) + Diphosphate + AMP (R05577, EC 6.1.1.12). Catalysed by aspartyl-tRNA synthetase: DARS2 (104257638); aspartyl-tRNA synthetase: DARS1 (104251589).
- L-Glutamate => L-Glutamyl-tRNA(Glu). tRNA(Glu) + L-Glutamate + ATP <=> L-Glutamyl-tRNA(Glu) + Diphosphate + AMP (R05578, EC 6.1.1.17). Catalysed by glutamyl-tRNA synthetase: EARS2 (104250699); bifunctional glutamyl/prolyl-tRNA synthetase: EPRS1.
- L-Seryl-tRNA(Sec) => O-Phosphoseryl-tRNA(Sec). L-Seryl-tRNA(Sec) + ATP <=> O-Phosphoseryl-tRNA(Sec) + ADP (R08223, EC 2.7.1.164). Catalysed by O-phosphoseryl-tRNA(Sec) kinase: PSTK (104260236).
- O-Phosphoseryl-tRNA(Sec) => L-Selenocysteinyl-tRNA(Sec). O-Phosphoseryl-tRNA(Sec) + Selenophosphoric acid + H2O <=> L-Selenocysteinyl-tRNA(Sec) + 2 Orthophosphate (R08224, EC 2.9.1.2). Catalysed by O-phospho-L-seryl-tRNASec:L-selenocysteinyl-tRNA synthase: SEPSECS (104260484).

Other genes on the map
- KEG18_t08 (64986907): tRNA Ala [K14218]
- KEG18_t16 (64986920): tRNA Arg [K14219]
- KEG18_t09 (64986908): tRNA Asn [K14220]
- KEG18_t13 (64986911): tRNA Asp [K14221]
- KEG18_t10 (64986909): tRNA Cys [K14222]
- KEG18_t05 (64986905): tRNA Gln [K14223]
- KEG18_t22 (64986923): tRNA Glu [K14224]
- KEG18_t15 (64986919): tRNA Gly [K14225]
- KEG18_t17 (64986921): tRNA His [K14226]
- KEG18_t04 (64986915): tRNA Ile [K14227]
- KEG18_t03 (64986904): tRNA Leu [K14228]
- KEG18_t14 (64986918): tRNA Lys [K14229]
- KEG18_t06 (64986906): tRNA Met [K14230]
- KEG18_t01 (64986924): tRNA Phe [K14231]
- KEG18_t21 (64986914): tRNA Pro [K14232]
- KEG18_t12 (64986917): tRNA Ser [K14233]
- KEG18_t07 (64986916): tRNA Trp [K14235]
- KEG18_t11 (64986910): tRNA Tyr [K14236]

The pathway described above: Aminoacyl-tRNA biosynthesis - Gavia stellata (red-throated loon)
KEGG pathway gste00970
Class: Genetic Information Processing > Translation
